A KEGG organism pathway
Organism: Balearica regulorum gibbericeps (East African grey crowned-crane) (Eukaryotes > Animals > Birds > other Neoaves)
The steps and any description are KEGG's general ones. This genome's genes are matched to them by orthology.
Only part of this genome's gene assignments is listed here.

Interactions and regulation (reference wiring, genes placed by orthology):
  NFS1 activates MPST/104636904 [TST].
  MPST/104636904 [TST] activates MOCS3.
  NFS1 activates MOCS3.
  URM1 activates MOCS3.
  104641292 [MOCS2B] binds MOCS3 and MOCS2.

Genes:
  MPST (104636090): 3-mercaptopyruvate sulfurtransferase isoform X1 [K01011; EC 2.8.1.1, 2.8.1.2]
  104636904: LOW QUALITY PROTEIN: thiosulfate sulfurtransferase-like [K01011; EC 2.8.1.1, 2.8.1.2]
  104641292: molybdopterin synthase catalytic subunit [K03635; EC 2.8.1.12]
  NFS1 (104633548): cysteine desulfurase, mitochondrial [K04487; EC 2.8.1.7]
  MOCS3 (104638067): adenylyltransferase and sulfurtransferase MOCS3 [K11996; EC 2.7.7.80, 2.8.1.11]
  URM1 (104631318): ubiquitin related modifier 1 [K12161]
  MOCS2 (104641294): molybdopterin synthase sulfur carrier subunit [K21232]

Name of this pathway: Sulfur relay system - Balearica regulorum gibbericeps (East African grey crowned-crane)
KEGG pathway breg04122
Class: Genetic Information Processing > Folding, sorting and degradation

Ubiquitin and ubiquitin-like proteins (Ubls) are signalling messengers that control many cellular functions, such as cell proliferation, apoptosis, and DNA repair. It is suggested that Ub-protein modification evolved from prokaryotic sulfurtransfer systems. Molybdenum cofactor (Moco) and thiamin are sulfur-containing cofactors whose biosynthesis includes a key sulfur transfer step that uses unique sulfur carrier proteins, MoaD and ThiS. Ubiquitin, MoaD, and ThiS are all structurally related proteins whose C-termini are activated through adenylation by homologous E1-like enzymes. s2T biosynthesis may share similar chemistry with Moco and thiamin synthesis. In Saccharomyces cerevisiae, Urm1 and Uba4 function as part of a ubl protein conjugation system, though they have sequence homology to bacterial sulfur-transfer enzymes and the ability to function in sulfur transfer.
